A KEGG organism pathway
Organism: Singulisphaera photorubra (Prokaryotes > Bacteria > Planctomycetota > Singulisphaera)
Genes are placed on KEGG's reference pathway by orthology. The organism may not use every step.
Only part of this genome's gene assignments is listed here.

[Reaction sequence 1 (genes listed for only part of it)]
(1) Sulfate <=> Adenylyl sulfate. ATP + Sulfate <=> Diphosphate + Adenylyl sulfate (R00529, EC 2.7.7.4). Catalysed by bifunctional enzyme CysN/CysC: cysN (V5E97_24655); sulfate adenylyltransferase subunit 2: cysD (V5E97_24660); sulfate adenylyltransferase: cysC (V5E97_13290).
(2) Adenylyl sulfate => 3'-Phosphoadenylyl sulfate. ATP + Adenylyl sulfate <=> ADP + 3'-Phosphoadenylyl sulfate (R00509, EC 2.7.1.25). Catalysed by bifunctional enzyme CysN/CysC: cysN.
(3) 3'-Phosphoadenylyl sulfate => Sulfite. Reaction R02021.
(4) Sulfite <=> Hydrogen sulfide. Reaction R00858 or R00859.

[Further reactions]
- O-Acetyl-L-serine + Hydrogen sulfide => L-Cysteine. O-Acetyl-L-serine + Hydrogen sulfide <=> L-Cysteine + Acetate (R00897, EC 2.5.1.47). Catalysed by cysteine synthase: cysK (V5E97_32870).

[Other genes on the map]
- cysT (V5E97_02525): sulfate/thiosulfate transport system permease protein [K02046]
- V5E97_02520: sulfate ABC transporter substrate-binding protein [K23163]

This pathway is Sulfur metabolism - Singulisphaera photorubra.
KEGG pathway sing00920
Class: Metabolism > Energy metabolism

[Modules complete in this genome]
- Cysteine biosynthesis, serine => cysteine (M00021)
- Assimilatory sulfate reduction, sulfate => H2S (M00176)
